# RNA degradation - Galleria mellonella (greater wax moth)
KEGG pathway gmw03018
Organism: Galleria mellonella (greater wax moth) (Eukaryotes > Animals > Insects > Lepidoptera)
Genes are placed on KEGG's reference pathway by orthology. The organism may not use every step.
Only part of this genome's gene assignments is listed here.
Class: Genetic Information Processing > Folding, sorting and degradation

The correct processing, quality control and turnover of cellular RNA molecules are critical to many aspects in the expression of genetic information. In eukaryotes, two major pathways of mRNA decay exist and both pathways are initiated by poly(A) shortening of the mRNA. In the 5' to 3' pathway, this is followed by decapping which then permits the 5' to 3' exonucleolytic degradation of transcripts. In the 3' to 5' pathway, the exosome, a large multisubunit complex, plays a key role. The exosome exists in archaeal cells, too. In bacteria, endoribonuclease E, a key enzyme involved in RNA decay and processing, organizes a protein complex called degradosome. RNase E or R interacts with the phosphate-dependent exoribonuclease polynucleotide phosphorylase, DEAD-box helicases, and additional factors in the RNA-degrading complex.

Interactions and regulation (reference wiring, genes placed by orthology)
* PAN2 binds PAN3.
* Pabp binds Tob.
* Pabp activates PAN3 by binding.

Genes
* Pfk (113518571): 6-phosphofructokinase 1 [K00850; EC 2.7.1.11]
* PNPase (113516378): polyribonucleotide nucleotidyltransferase [K00962; EC 2.7.7.8]
* Eno (113520526): enolase [K01689; EC 4.2.1.11]
* 113520603: enolase-like [K01689; EC 4.2.1.11]
* 113511297: non-canonical poly(A) RNA polymerase PAPD5/7 [K03514; EC 2.7.7.19]
* Rrp4 (113522938): exosome complex component RRP4 [K03679]
* Hsc70-5 (113510064): heat shock 70 kDa protein cognate 5 [K04043]
* 113515938: heat shock protein 60A-like [K04077; EC 5.6.1.7]
* 113519798: 63 kDa chaperonin, mitochondrial-like [K04077; EC 5.6.1.7]
* Csl4 (113514547): exosome complex component CSL4 [K07573]
* Cnot4 (113519400): uncharacterized protein LOC113519400 isoform X1 [K10643; EC 2.3.2.27]
* Ski6 (113509420): exosome complex component RRP41 [K11600]
* PAN2 (113519211): PAB-dependent poly(A)-specific ribonuclease subunit 2 [K12571; EC 3.1.13.4]
* PAN3 (113517237): PAB-dependent poly(A)-specific ribonuclease subunit 3 [K12572]
* Not3 (113513230): CCR4-NOT transcription complex subunit 3 [K12580]
* Dcps (113523225): m7GpppX diphosphatase [K12584; EC 3.6.1.59]
* Dis3 (113515486): exosome complex exonuclease DIS3/RRP44 [K12585; EC 3.1.13.-]
* 113523370: exosome complex component RRP43 [K12586]
* 113511097: exosome complex component MTR3 [K12587]
* Rrp42 (113518444): exosome complex component RRP42 [K12589]
* Rrp46 (113516543): exosome complex component RRP46 [K12590]
* 113512834: exosome complex protein LRP1 [K12592]
* Mpp6 (128199944): M-phase phosphoprotein 6, animal type [K12593]
* Zcchc7 (113513237): protein AIR1/2 [K12597]
* tst (113519763): antiviral helicase SKI2 [K12599; EC 5.6.2.6]
* 113517256: superkiller protein 3 [K12600]
* 113510701: WD repeat-containing protein 61 [K12602]
* twin (113518894): CCR4-NOT transcription complex subunit 6 [K12603; EC 3.1.13.4]
* Not1 (113519406): CCR4-NOT transcription complex subunit 1 [K12604]
* Rga (113520248): CCR4-NOT transcription complex subunit 2 [K12605]
* Rcd-1 (113520392): CCR4-NOT transcription complex subunit 9 [K12606]
* Not10 (113515009): CCR4-NOT transcription complex subunit 10 [K12607]
* DCP1 (113519935): mRNA-decapping enzyme 1B [K12611; EC 3.-.-.-]
* DCP2 (113510655): mRNA-decapping enzyme subunit 2 [K12613; EC 3.6.1.62]
* me31B (113512643): ATP-dependent RNA helicase DDX6/DHH1 [K12614; EC 5.6.2.7]
* Edc3 (113513290): enhancer of mRNA-decapping protein 3 [K12615]
* Ge-1 (113516362): enhancer of mRNA-decapping protein 4 [K12616]
* Patr-1 (113522171): DNA topoisomerase 2-associated protein PAT1 [K12617]
* pcm (113511938): 5'-3' exoribonuclease 1 [K12618; EC 3.1.13.-]
* Rat1 (113510242): 5'-3' exoribonuclease 2 [K12619; EC 3.1.13.-]
* LSm1 (116413177): U6 snRNA-associated Sm-like protein LSm1 [K12620]
* 113510990: U6 snRNA-associated Sm-like protein LSm2 [K12621]
* LSm3 (113516098): U6 snRNA-associated Sm-like protein LSm3 [K12622]
* 113523155: U6 snRNA-associated Sm-like protein LSm4 [K12623]
* 113514261: U6 snRNA-associated Sm-like protein LSm5 [K12624]
* 113509354: U6 snRNA-associated Sm-like protein LSm6 [K12625]
* LSm7 (113516145): U6 snRNA-associated Sm-like protein LSm7 [K12626]
* 113518947: U6 snRNA-associated Sm-like protein LSm8 [K12627]
* Pabp (113518479): polyadenylate-binding protein [K13126]
* Rhau (113516201): ATP-dependent RNA helicase DHX36 [K14442; EC 5.6.2.6]
* Tob (113517417): protein Tob/BTG [K14443]
